Tetrahydrofolate interconversion in Gloeophyllum trabeum ATCC 11539

Class: One-carbon metabolism. Proteins placed by automatic annotation (unreviewed entries).

Member: glycine hydroxymethyltransferase (EC 2.1.2.1). Genes: GLOTRDRAFT_78652 (S7Q102)
  (6R)-5,10-methylene-5,6,7,8-tetrahydrofolate + glycine + H2O = (6S)-5,6,7,8-tetrahydrofolate + L-serine [RHEA:15481]
Member: formate--tetrahydrofolate ligase (EC 6.3.4.3). Genes: GLOTRDRAFT_119984 (S7QFD6)
  (6S)-5,6,7,8-tetrahydrofolate + formate + ATP = (6R)-10-formyltetrahydrofolate + ADP + phosphate [RHEA:20221]
Other members. Genes: GLOTRDRAFT_71781 (S7QEM1), GLOTRDRAFT_105411 (S7RQC8)
